A KEGG organism pathway
Organism: Chionomys nivalis (European snow vole) (Eukaryotes > Animals > Mammals > Rodents)
Derived from the reference map by orthology, which does not show that the pathway is active here.
Only part of this genome's gene assignments is listed here.

Interactions and regulation (reference wiring, genes placed by orthology):
  Key: -> activation, -| inhibition, => induced expression, =| repressed expression, --- binding, -+- dissociation, ..> indirect effect, -/- lost interaction, ... state change.
  Ptpn1/Ptpn11/Ptprf -| Insr
  Ptpn1/Ptpn11/Ptprf -| Irs1 (dephosphorylation)
  Insr -> Irs1 (phosphorylation)
  Irs1 -> Pik3ca group (Pik3ca, Pik3cb, Pik3cd, Pik3r2, Pik3r3, Pik3r1)
  Pik3ca group -> Prkcz
  Ins -> Rps6ka3 group (Rps6ka3, Rps6ka6, Rps6ka2, Rps6ka1) (indirect effect)
  Ins -> Insr
  Rps6ka3 group -> Ppp1cc group (Ppp1cc, Ppp1ca, Ppp1cb, Ppp1r3b, Ppp1r3c, Ppp1r3d, Ppp1r3e) (phosphorylation)
  Ppp1cc group -> Gys1/Gys2 (dephosphorylation)
  Gys1/Gys2 -> Starch
  Prkcb -| Insr (phosphorylation)
  Mtor -> Rps6kb1/Rps6kb2 (phosphorylation)
  Rps6kb1/Rps6kb2 -| Irs1 (phosphorylation)
  Gsk3b -| Gys1/Gys2 (phosphorylation)
  Ikbkb phosphorylates Nfkbia
  Ikbkb -| Irs1 (phosphorylation)
  Nfkbia -+- Nfkb1/Rela
  Nfkb1/Rela -> Nos3 (indirect effect)
  Nfkb1/Rela => Il6; Tnf
  Il6 -> Stat3 (indirect effect)
  Stat3 => Socs3
  Socs3 -| Irs1 (indirect effect)
  Nos3 -> Nitric oxide (indirect effect)
  Nitric oxide -| Irs1
  Mapk8/Mapk10/Mapk9 -| Irs1 (phosphorylation)
  Prkaa2 group (Prkaa2, Prkaa1, Prkab1, Prkab2, Prkag3, Prkag2, Prkag1) -| Acacb (phosphorylation)
  Malonyl-CoA -| Cpt1b
  N-Acylsphingosine -> Prkcq/Prkcb/Prkcd; Ptpa
  Prkcq/Prkcb/Prkcd -| Irs1 (phosphorylation)
  Ptpa -| Akt2/Akt3/Akt1 (dephosphorylation)
  Ins -> Nr1h3/Nr1h2; Srebf1 (indirect effect)
  Insr -> Irs2 (phosphorylation)
  Irs1 -> Pik3ca group
  Irs2 -> Pik3ca group
  Nr1h3/Nr1h2 -> Srebf1 (indirect effect)
  Srebf1 => Acacb
  Mapk8/Mapk10/Mapk9 -| Irs2 (phosphorylation)
  Ikbkb -| Irs2 (phosphorylation)
  Socs3 ..> Srebf1
  Socs3 -| Irs1; Irs2
  Srebf1 -| Irs2 (indirect effect)
  Ppp1cc group -| Pygm/Pygb/Pygl (dephosphorylation, indirect effect)
  Pygm/Pygb/Pygl -> D-Glucose (indirect effect)
  D-Fructose -> Mlxip/Mlxipl/Mlx (indirect effect)
  Mlxip/Mlxipl/Mlx => Acacb
  D-Glucose ..> Ptpa
  Ptpa -> Mlxip/Mlxipl/Mlx (dephosphorylation)
  Ppargc1a -> Ppara
  Foxo1 => Pck1/Pck2; G6pc3/G6pc1
  G6pc3/G6pc1 -> D-Glucose (indirect effect)
  Pck1/Pck2 -> D-Glucose (indirect effect)
  Malonyl-CoA -| Cpt1a
  Diacylglycerol -> Prkce; Ikbkb
  Prkce -> Mapk8/Mapk10/Mapk9
  Prkce -| Insr (phosphorylation)
  Irs1 -> Pik3ca group (phosphorylation)
  Pik3ca group -> Phosphatidylinositol-3,4,5-trisphosphate
  Phosphatidylinositol-3,4,5-trisphosphate -> Pdpk1
  Pdpk1 -> Akt2/Akt3/Akt1 (phosphorylation)
  Akt2/Akt3/Akt1 -> Nos3 (phosphorylation)
  Akt2/Akt3/Akt1 -| Gsk3b; Foxo1 (phosphorylation)
  Nos3 -> Nitric oxide
  Gys1/Gys2 -> (Gal)3 (GlcNAc)4 (Man)3
  Crtc2 -> Creb1 group (Creb1, Creb3l2, Creb3l1, Creb3, Creb3l4, Creb5, 130876082 [CREB3], 130876108 [CREB3])
  Creb1 group -> Ppargc1a (indirect effect)

Genes:
  Pygm (130880088): glycogen phosphorylase [K00688; EC 2.4.1.1]
  Pygb (130881056): glycogen phosphorylase [K00688; EC 2.4.1.1]
  Pygl (130882962): glycogen phosphorylase [K00688; EC 2.4.1.1]
  Gys1 (130868984): glycogen synthase [K00693; EC 2.4.1.11]
  Gys2 (130877890): glycogen synthase [K00693; EC 2.4.1.11]
  Gfpt1 (130875015): glutamine---fructose-6-phosphate transaminase (isomerizing) [K00820; EC 2.6.1.16]
  Gfpt2 (130877430): glutamine---fructose-6-phosphate transaminase (isomerizing) [K00820; EC 2.6.1.16]
  Pik3ca (130865845): phosphatidylinositol-4,5-bisphosphate 3-kinase catalytic subunit alpha/beta/delta [K00922; EC 2.7.1.153]
  Pik3cb (130873443): phosphatidylinositol-4,5-bisphosphate 3-kinase catalytic subunit alpha/beta/delta [K00922; EC 2.7.1.153]
  Pik3cd (130883854): phosphatidylinositol-4,5-bisphosphate 3-kinase catalytic subunit alpha/beta/delta [K00922; EC 2.7.1.153]
  G6pc3 (130877941): glucose-6-phosphatase [K01084; EC 3.1.3.9]
  G6pc1 (130878439): glucose-6-phosphatase [K01084; EC 3.1.3.9]
  Pck1 (130881419): phosphoenolpyruvate carboxykinase (GTP) [K01596; EC 4.1.1.32]
  Pck2 (130884904): phosphoenolpyruvate carboxykinase (GTP) [K01596; EC 4.1.1.32]
  Acacb (130871028): acetyl-CoA carboxylase / biotin carboxylase 2 [K01946; EC 6.4.1.2, 6.3.4.14, 2.1.3.15]
  Nfkb1 (130889425): nuclear factor NF-kappa-B p105 subunit [K02580]
  Pik3r2 (130862594): phosphoinositide-3-kinase regulatory subunit alpha/beta/delta [K02649]
  Pik3r3 (130883455): phosphoinositide-3-kinase regulatory subunit alpha/beta/delta [K02649]
  Pik3r1 (130887180): phosphoinositide-3-kinase regulatory subunit alpha/beta/delta [K02649]
  Gsk3b (130871057): glycogen synthase kinase 3 beta [K03083; EC 2.7.11.26]
  Tnf (130862300): tumor necrosis factor superfamily, member 2 [K03156]
  Rps6ka3 (130867305): ribosomal protein S6 kinase alpha-1/2/3/6 [K04373; EC 2.7.11.1]
  Rps6ka6 (130868504): ribosomal protein S6 kinase alpha-1/2/3/6 [K04373; EC 2.7.11.1]
  Rps6ka2 (130869336): ribosomal protein S6 kinase alpha-1/2/3/6 [K04373; EC 2.7.11.1]
  Rps6ka1 (130883412): ribosomal protein S6 kinase alpha-1/2/3/6 [K04373; EC 2.7.11.1]
  Mapk8 (130874297): mitogen-activated protein kinase 8/9/10 (c-Jun N-terminal kinase) [K04440; EC 2.7.11.24]
  Mapk10 (130875479): mitogen-activated protein kinase 8/9/10 (c-Jun N-terminal kinase) [K04440; EC 2.7.11.24]
  Mapk9 (130876768): mitogen-activated protein kinase 8/9/10 (c-Jun N-terminal kinase) [K04440; EC 2.7.11.24]
  Akt2 (130862153): RAC serine/threonine-protein kinase [K04456; EC 2.7.11.1]
  Akt3 (130874822): RAC serine/threonine-protein kinase [K04456; EC 2.7.11.1]
  Akt1 (130882484): RAC serine/threonine-protein kinase [K04456; EC 2.7.11.1]
  Ins (130880751): insulin [K04526]
  Insr (130870894): insulin receptor [K04527; EC 2.7.10.1]
  Rps6kb1 (130878450): ribosomal protein S6 kinase beta [K04688; EC 2.7.11.1]
  Rps6kb2 (130879435): ribosomal protein S6 kinase beta [K04688; EC 2.7.11.1]
  Stat3 (130877197): signal transducer and activator of transcription 3 [K04692]
  Socs3 (130877775): suppressor of cytokine signaling 3 [K04696]
  Nfkbia (130882516): NF-kappa-B inhibitor alpha [K04734]
  Rela (130880360): transcription factor p65 [K04735]
  Il6 (130887863): interleukin 6 [K05405]
  Ptprf (130883975): receptor-type tyrosine-protein phosphatase F [K05695; EC 3.1.3.48]
  Ptpn1 (130881332): tyrosine-protein phosphatase non-receptor type 1 [K05696; EC 3.1.3.48]
  Creb1 (130864321): cyclic AMP-responsive element-binding protein 1 [K05870]
  Prkcd (130874379): novel protein kinase C delta type [K06068; EC 2.7.11.13]
  Cd36 (130867030): CD36 antigen [K06259]
  Ppp1cc (130871236): serine/threonine-protein phosphatase PP1 catalytic subunit [K06269; EC 3.1.3.16]
  Ppp1ca (130880331): serine/threonine-protein phosphatase PP1 catalytic subunit [K06269; EC 3.1.3.16]
  Ppp1cb (130881747): serine/threonine-protein phosphatase PP1 catalytic subunit [K06269; EC 3.1.3.16]
  Pdpk1 (130877389): 3-phosphoinositide dependent protein kinase-1 [K06276; EC 2.7.11.1]
  Irs2 (130862700): insulin receptor substrate 2 [K07187]
  Ppp1r3b (130863261): protein phosphatase 1 regulatory subunit 3A/B/C/D/E [K07189]
  Ppp1r3c (130879575): protein phosphatase 1 regulatory subunit 3A/B/C/D/E [K07189]
  Ppp1r3d (130881700): protein phosphatase 1 regulatory subunit 3A/B/C/D/E [K07189]
  Ppp1r3e (130885246): protein phosphatase 1 regulatory subunit 3A/B/C/D/E [K07189]
  Slc2a4 (130877231): MFS transporter, SP family, solute carrier family 2 (facilitated glucose transporter), member 4 [K07191]
  Srebf1 (130877438): sterol regulatory element-binding transcription factor 1 [K07197]
  Prkaa2 (130883485): 5'-AMP-activated protein kinase, catalytic alpha subunit [K07198; EC 2.7.11.31]
  Prkaa1 (130887421): 5'-AMP-activated protein kinase, catalytic alpha subunit [K07198; EC 2.7.11.31]
  Prkab1 (130871856): 5'-AMP-activated protein kinase, regulatory beta subunit [K07199]
  Prkab2 (130889653): 5'-AMP-activated protein kinase, regulatory beta subunit [K07199]
  Prkag3 (130864960): 5'-AMP-activated protein kinase, regulatory gamma subunit [K07200]
  Prkag2 (130882835): 5'-AMP-activated protein kinase, regulatory gamma subunit [K07200]
  Prkag1 (130888468): 5'-AMP-activated protein kinase, regulatory gamma subunit [K07200]
  Foxo1 (130865906): forkhead box protein O1 [K07201]
  Ppargc1a (130875881): alpha peroxisome proliferator-activated receptor gamma coactivator 1-alpha [K07202]
  Mtor (130883329): serine/threonine-protein kinase mTOR [K07203; EC 2.7.11.1]
  Ikbkb (130862735): inhibitor of nuclear factor kappa-B kinase subunit beta [K07209; EC 2.7.11.10]
  Ptpn11 (130871063): tyrosine-protein phosphatase non-receptor type 11 [K07293; EC 3.1.3.48]
  Ppara (130888710): peroxisome proliferator-activated receptor alpha [K07294]
  130867334: MFS transporter, SP family, solute carrier family 2 (facilitated glucose transporter), member 1 [K07299]
  Slc2a1 (130884063): MFS transporter, SP family, solute carrier family 2 (facilitated glucose transporter), member 1 [K07299]
  Slc2a2 (130865832): MFS transporter, SP family, solute carrier family 2 (facilitated glucose transporter), member 2 [K07593]
  Nr1h2 (130869012): liver X receptor beta [K08535]
  Nr1h3 (130881774): liver X receptor alpha [K08536]
  Slc27a1 (130863251): solute carrier family 27 (fatty acid transporter), member 1/4 [K08745; EC 6.2.1.-]
  Slc27a4 (130864702): solute carrier family 27 (fatty acid transporter), member 1/4 [K08745; EC 6.2.1.-]
  Slc27a2 (130881681): solute carrier family 27 (fatty acid transporter), member 2 [K08746; EC 6.2.1.-, 6.2.1.3]
  Cpt1a (130880305): carnitine O-palmitoyltransferase 1, liver isoform [K08765; EC 2.3.1.21]
  Slc27a3 (130889452): solute carrier family 27 (fatty acid transporter), member 3 [K08772; EC 6.2.1.-]
  Creb5 (130879277): cyclic AMP-responsive element-binding protein 5 [K09047]
  130876082: cyclic AMP-responsive element-binding protein 3 [K09048]
  130876108: cyclic AMP-responsive element-binding protein 3 [K09048]
  Creb3l2 (130879071): cyclic AMP-responsive element-binding protein 3 [K09048]
  Creb3l1 (130881356): cyclic AMP-responsive element-binding protein 3 [K09048]
  Creb3 (130888190): cyclic AMP-responsive element-binding protein 3 [K09048]
  Creb3l4 (130889670): cyclic AMP-responsive element-binding protein 3 [K09048]
  Mlxip (130871138): MAX-like protein X [K09113]
  Mlxipl (130871201): MAX-like protein X [K09113]
  Mlx (130877123): MAX-like protein X [K09113]
  Agt (130863902): angiotensinogen [K09821]
  Nos3 (130875673): nitric-oxide synthase, endothelial [K13242; EC 1.14.13.39]
  Irs1 (130867495): insulin receptor substrate 1 [K16172]
  Crtc2 (130890165): CREB-regulated transcription coactivator 2 [K16333]
  Ptpa (130864557): serine/threonine-protein phosphatase 2A activator [K17605]
  Tbc1d4 (130884875): TBC1 domain family member 4 [K17902]
  Prkce (130869922): novel protein kinase C epsilon type [K18050; EC 2.7.11.13]
  Prkcq (130886117): novel protein kinase C theta type [K18052; EC 2.7.11.13]
  Prkcz (130883393): atypical protein kinase C zeta type [K18952; EC 2.7.11.13]
  Cpt1b (130888591): carnitine O-palmitoyltransferase 1, muscle isoform [K19523; EC 2.3.1.21]
  Prkcb (130879156): classical protein kinase C beta type [K19662; EC 2.7.11.13]

Name of this pathway: Insulin resistance - Chionomys nivalis (European snow vole)
KEGG pathway cnl04931
Class: Human Diseases > Endocrine and metabolic disease
